Pathway: Galactose metabolism - Pseudomonas tohonis
KEGG pathway ptw00052
Organism: Pseudomonas tohonis (Prokaryotes > Bacteria > other Gammaproteobacteria > Pseudomonas)
Derived from the reference map by orthology, which does not show that the pathway is active here.
Class: Metabolism > Carbohydrate metabolism

Reactions
* UDP-alpha-D-galactose <=> UDP-glucose. UDP-glucose <=> UDP-alpha-D-galactose (R00291, EC 5.1.3.2). Catalysed by UDP-glucose 4-epimerase: galE (TUM18999_01180).
* alpha-D-Glucose <=> alpha-D-Glucose 6-phosphate. ATP + alpha-D-Glucose <=> ADP + alpha-D-Glucose 6-phosphate (R01786, EC 2.7.1.2). Catalysed by glucokinase: glk (TUM18999_26670).
* D-Glucose 1-phosphate <=> UDP-glucose. UTP + D-Glucose 1-phosphate <=> Diphosphate + UDP-glucose (R00289, EC 2.7.7.9). Catalysed by UTP--glucose-1-phosphate uridylyltransferase: galU (TUM18999_26580).
* D-Glucose 1-phosphate <=> alpha-D-Glucose 6-phosphate (R00959, EC 5.4.2.2). Catalysed by phosphomannomutase / phosphoglucomutase: TUM18999_02060.
